# Selenocompound metabolism - Simiduia litorea
KEGG pathway slio00450
Organism: Simiduia litorea (Prokaryotes > Bacteria > other Gammaproteobacteria > Simiduia)
Derived from the reference map by orthology, which does not show that the pathway is active here.
Only part of this genome's gene assignments is listed here.
Class: Metabolism > Metabolism of other amino acids

Reactions:
* L-Selenocysteine => L-Alanine + Hydrogen selenide. L-Selenocysteine + Reduced acceptor <=> Hydrogen selenide + L-Alanine + Acceptor (R03599, EC 4.4.1.16). Catalysed by cysteine desulfurase / selenocysteine lyase: R50072_12870.
* Selenate => Adenylyl selenate. ATP + Selenate <=> Diphosphate + Adenylyl selenate (R04929, EC 2.7.7.4). Catalysed by sulfate adenylyltransferase subunit 2: cysD (R50072_19900).
* Selenohomocysteine => L-Selenomethionine. Selenohomocysteine + 5-Methyltetrahydropteroyltri-L-glutamate <=> L-Selenomethionine + Tetrahydropteroyltri-L-glutamate (R09365, EC 2.1.1.13, 2.1.1.14). Catalysed by 5-methyltetrahydrofolate--homocysteine methyltransferase: metH (R50072_17470); 5-methyltetrahydropteroyltriglutamate--homocysteine methyltransferase: metE (R50072_37560).
* L-Selenomethionine => Methaneselenol. L-Selenomethionine + H2O <=> Methaneselenol + Ammonia + 2-Oxobutanoate (R04770, EC 4.4.1.11). Catalysed by methionine-gamma-lyase: megL (R50072_02260).
* L-Selenomethionine => Selenomethionyl-tRNA(Met). ATP + L-Selenomethionine + tRNA(Met) <=> AMP + Diphosphate + Selenomethionyl-tRNA(Met) (R04773, EC 6.1.1.10). Catalysed by methionyl-tRNA synthetase: metG (R50072_08780).
* Selenite => Hydrogen selenide. Hydrogen selenide + 3 NADP+ + 3 H2O <=> Selenite + 3 NADPH + 5 H+ (R03596, EC 1.8.1.9). Catalysed by thioredoxin reductase (NADPH): trxB (R50072_19490).
* Methylselenic acid => Methaneselenol. 2 NADPH + 2 H+ + Methylselenic acid <=> 2 NADP+ + 2 H2O + Methaneselenol (R09372, EC 1.8.1.9). Catalysed by thioredoxin reductase (NADPH): trxB.
